L-valine biosynthesis in Palleronia pelagia

Class: Amino-acid biosynthesis. Proteins placed by automatic annotation (unreviewed entries).

Sub-pathway: L-valine from pyruvate
Step 1 of 4: acetolactate synthase (EC 2.2.1.6). Genes: SAMN04488011_101420 (A0A1H8B4V4), SAMN04488011_101419 (A0A1H8B583)
  2 pyruvate + H(+) = (2S)-2-acetolactate + CO2 [RHEA:25249]
Step 2 of 4: ketol-acid reductoisomerase (NADP(+)) (EC 1.1.1.86); ketol-acid reductoisomerase [NAD(P)(+)] (EC 1.1.1.383). Genes: ilvC (SAMN04488011_108102, A0A1H8KRE8)
  (2R)-2,3-dihydroxy-3-methylbutanoate + NADP(+) = (2S)-2-acetolactate + NADPH + H(+) [RHEA:22068]
  (2R,3R)-2,3-dihydroxy-3-methylpentanoate + NADP(+) = (S)-2-ethyl-2-hydroxy-3-oxobutanoate + NADPH + H(+) [RHEA:13493]
Step 3 of 4: dihydroxy-acid dehydratase (EC 4.2.1.9). Genes: ilvD (SAMN04488011_10331, A0A1H8EPM9)
  (2R,3R)-2,3-dihydroxy-3-methylpentanoate = (S)-3-methyl-2-oxopentanoate + H2O [RHEA:27694]
  (2R)-2,3-dihydroxy-3-methylbutanoate = 3-methyl-2-oxobutanoate + H2O [RHEA:24809]
Step 4 of 4: branched-chain-amino-acid transaminase (EC 2.6.1.42). Genes: ilvE (SAMN04488011_103419, A0A1H8FPF7)
  L-leucine + 2-oxoglutarate = 4-methyl-2-oxopentanoate + L-glutamate [RHEA:18321]
  L-valine + 2-oxoglutarate = 3-methyl-2-oxobutanoate + L-glutamate [RHEA:24813]
  L-isoleucine + 2-oxoglutarate = (S)-3-methyl-2-oxopentanoate + L-glutamate [RHEA:24801]
